Pathway: RNA degradation - Lentilactobacillus buchneri subsp. silagei CD034
KEGG pathway lbn03018
Organism: Lentilactobacillus buchneri subsp. silagei CD034 (Prokaryotes > Bacteria > Bacilli > Lentilactobacillus)
Genes are placed on KEGG's reference pathway by orthology. The organism may not use every step.
Class: Genetic Information Processing > Folding, sorting and degradation

The correct processing, quality control and turnover of cellular RNA molecules are critical to many aspects in the expression of genetic information. In eukaryotes, two major pathways of mRNA decay exist and both pathways are initiated by poly(A) shortening of the mRNA. In the 5' to 3' pathway, this is followed by decapping which then permits the 5' to 3' exonucleolytic degradation of transcripts. In the 3' to 5' pathway, the exosome, a large multisubunit complex, plays a key role. The exosome exists in archaeal cells, too. In bacteria, endoribonuclease E, a key enzyme involved in RNA decay and processing, organizes a protein complex called degradosome. RNase E or R interacts with the phosphate-dependent exoribonuclease polynucleotide phosphorylase, DEAD-box helicases, and additional factors in the RNA-degrading complex.

Genes:
- eno (LBUCD034_1445): enolase (phosphopyruvate hydratase) [K01689; EC 4.2.1.11]
- LBUCD034_1440: ribonuclease R [K12573; EC 3.1.13.1]
- LBUCD034_1635: DEAD box ATP-dependent RNA helicase SrmB [K05592; EC 5.6.2.7]
- recq1 (LBUCD034_1173): ATP-dependent DNA helicase [K03654; EC 5.6.2.4]
- recq3 (LBUCD034_2001): ATP-dependent DNA helicase RecQ [K03654; EC 5.6.2.4]
- cpdB (LBUCD034_0517): 2',3'-cyclic-nucleotide 2'-phosphodiesterase [K18682; EC 3.1.-.-]
- LBUCD034_1049: phosphodiesterase [K18682; EC 3.1.-.-]
- rnj (LBUCD034_0775): mRNA degradation ribonuclease J1/J2enzyme [K12574; EC 3.1.-.-]
- LBUCD034_0799: metallo-beta-lactamase superfamily hydrolase [K12574; EC 3.1.-.-]
- dnaK (LBUCD034_1126): chaperone protein dnaK [K04043]
- groEL (LBUCD034_1488): chaperonin GroEL [K04077; EC 5.6.1.7]
- ppk (LBUCD034_0359): Polyphosphate kinase [K00937; EC 2.7.4.1]
